Organism: Phyllostachys edulis
Source: MapMan bin assignment (PLAZA 5.0)

Genes assigned to this bin (7):
PH02Gene18001, PH02Gene20207, PH02Gene20323, PH02Gene20822, PH02Gene20823, PH02Gene24256, PH02Gene43349

MapMan bin: Lipid metabolism > lipid degradation > fatty acid degradation > auxiliary degradation activities > acyl-CoA thioesterase
Identifier: 5.7.3.5.4
Parent bin: Lipid metabolism > lipid degradation > fatty acid degradation > auxiliary degradation activities
